Organism: Lolium perenne
Source: MapMan bin assignment (PLAZA 5.0)

Genes assigned to this bin (1):
- V3.Lp_chr4_0G23712

MapMan bin: Nutrient uptake > metal homeostasis > iron > chelation-based strategy uptake > phytosiderophore biosynthesis > deoxymugineic acid synthase
Identifier: 25.4.2.2.1.3
Parent bin: Nutrient uptake > metal homeostasis > iron > chelation-based strategy uptake > phytosiderophore biosynthesis
